A KEGG organism pathway
Organism: Shewanella mangrovisoli (Prokaryotes > Bacteria > other Gammaproteobacteria > Shewanella)
The steps and any description are KEGG's general ones. This genome's genes are matched to them by orthology.

Reaction sequence 1 (genes listed for only part of it)
1) D-Glucose 1-phosphate => UDP-glucose. UTP + D-Glucose 1-phosphate <=> Diphosphate + UDP-glucose (R00289, EC 2.7.7.9). Catalysed by UTP--glucose-1-phosphate uridylyltransferase: galU (K0H60_14015).
2) UDP-glucose => Amylose. Reaction R00292. No gene is listed for this step.
3) From the substrate of step 1: D-Glucose 1-phosphate => ADP-glucose. ATP + D-Glucose 1-phosphate <=> Diphosphate + ADP-glucose (R00948, EC 2.7.7.27). Catalysed by glucose-1-phosphate adenylyltransferase: glgC (K0H60_14740).
4) ADP-glucose => Amylose. ADP-glucose + Amylose <=> ADP + Amylose (R02421, EC 2.4.1.21). Catalysed by starch synthase: K0H60_14735.
5) Amylose <=> Starch (R02110, EC 2.4.1.18). Catalysed by 1,4-alpha-glucan branching enzyme: glgB (K0H60_14755).

Reaction sequence 2
1) Starch => D-Glucose 1-phosphate. Starch + Orthophosphate <=> Amylose + D-Glucose 1-phosphate (R02111, EC 2.4.1.1). Catalysed by glycogen phosphorylase: K0H60_14745; 4-alpha-glucanotransferase: malQ (K0H60_14760).
2) D-Glucose 1-phosphate <=> D-Glucose 6-phosphate (R08639, EC 5.4.2.2). Catalysed by phosphoglucomutase: pgm (K0H60_10725).

Further reactions
- Starch => Maltodextrin. Starch + n H2O <=> (n+1) Maltodextrin (R11261, EC 3.2.1.68). Catalysed by isoamylase: glgX (K0H60_14750).
- D-Glucose 6-phosphate <=> D-Fructose 6-phosphate (R00771, EC 5.3.1.9). Catalysed by glucose-6-phosphate isomerase: pgi (K0H60_15755).
- alpha,alpha-Trehalose => alpha,alpha'-Trehalose 6-phosphate. alpha,alpha-Trehalose + Protein N(pi)-phospho-L-histidine <=> alpha,alpha'-Trehalose 6-phosphate + Protein histidine (R02780, EC 2.7.1.201). Catalysed by sugar PTS system EIIA component: crr (K0H60_11275).
- Starch => D-Glucose. Starch + H2O <=> D-Glucose + Starch (R01790, EC 3.2.1.3). Catalysed by glucoamylase: K0H60_09775.
- Maltose => D-Glucose. Maltose + H2O <=> 2 D-Glucose (R00028, EC 3.2.1.20). Catalysed by alpha-glucosidase: K0H60_09810, K0H60_11525.
- Maltose => Maltose 6'-phosphate. Protein N(pi)-phospho-L-histidine + Maltose <=> Protein histidine + Maltose 6'-phosphate (R04111, EC 2.7.1.208). Catalysed by sugar PTS system EIIA component: crr.
- Maltose => D-Glucose + Amylose. Amylose + n D-Glucose <=> n Maltose (R05196, EC 2.4.1.25). Catalysed by 4-alpha-glucanotransferase: malQ.
- Dextrin => D-Glucose. Dextrin + H2O <=> D-Glucose + Dextrin (R01791, EC 3.2.1.3). Catalysed by glucoamylase: K0H60_09775.
- Sucrose => D-Glucose + D-Fructose. Sucrose + H2O <=> D-Fructose + D-Glucose (R00801, EC 3.2.1.20). Catalysed by alpha-glucosidase: K0H60_09810, K0H60_11525.
- D-Fructose => D-Fructose 6-phosphate. ATP + D-Fructose <=> ADP + D-Fructose 6-phosphate (R00760, EC 2.7.1.4). Catalysed by fructokinase: mak (K0H60_14055).

This pathway is Starch and sucrose metabolism - Shewanella mangrovisoli.
KEGG pathway smay00500
Class: Metabolism > Carbohydrate metabolism

Modules complete in this genome
- Glycogen biosynthesis, glucose-1P => glycogen/starch (M00854)
